A KEGG organism pathway
Organism: Candidatus Nitrosotenuis sp. DW1 (Prokaryotes > Archaea > Nitrososphaerota > Nitrosotenuis)
Derived from the reference map by orthology, which does not show that the pathway is active here.

[Genes]
mvk (DSQ19_01730): mevalonate kinase [K00869; EC 2.7.1.36]
DSQ19_02060: superoxide dismutase [K04564; EC 1.15.1.1]

This pathway is Peroxisome - Candidatus Nitrosotenuis sp. DW1.
KEGG pathway niu04146
Class: Cellular Processes > Transport and catabolism
